Solute transport > carrier-mediated transport > MFS superfamily > SP family > polyol/monosaccharide transporter (PLT)
Eragrostis curvula, MapMan bin assignment (PLAZA 5.0)

Identifier: 24.2.2.1.7
Parent bin: Solute transport > carrier-mediated transport > MFS superfamily > SP family

Genes assigned to this bin (27):
EJB05_01402, EJB05_06106, EJB05_07689, EJB05_09521, EJB05_09531, EJB05_09540, EJB05_09550, EJB05_11546, EJB05_11550, EJB05_11561, EJB05_11562, EJB05_11563, EJB05_11568, EJB05_17796, EJB05_17839, EJB05_18777, EJB05_22893, EJB05_26420, EJB05_26422, EJB05_26428, EJB05_38608, EJB05_40187, EJB05_40188, EJB05_40191, EJB05_50293,
EJB05_56489, EJB05_57615
